D-alanine biosynthesis in Mycolicibacterium celeriflavum

Class: Amino-acid biosynthesis. Proteins placed by automatic annotation (unreviewed entries).

Sub-pathway: D-alanine from L-alanine
Step 1 of 1: alanine racemase (EC 5.1.1.1). Genes: alr (MCEL_22200, A0A7I7RJ25)
  L-alanine = D-alanine [RHEA:20249]
